Pathway: Arginine biosynthesis - Sylvia atricapilla (blackcap)
KEGG pathway sati00220
Organism: Sylvia atricapilla (blackcap) (Eukaryotes > Animals > Birds > Passeriformes)
Genes are placed on KEGG's reference pathway by orthology. The organism may not use every step.
Only part of this genome's gene assignments is listed here.
Class: Metabolism > Amino acid metabolism

Urea cycle (module M00029, partly present)
1. Ammonia => Carbamoyl phosphate. 2 ATP + Ammonia + CO2 + H2O <=> 2 ADP + Orthophosphate + Carbamoyl phosphate (R00149, EC 6.3.4.16). Catalysed by carbamoyl-phosphate synthase (ammonia): CPS1 (136363311).
2. Carbamoyl phosphate + L-Ornithine => L-Citrulline. Carbamoyl phosphate + L-Ornithine <=> Orthophosphate + L-Citrulline (R01398, EC 2.1.3.3). Catalysed by ornithine carbamoyltransferase: OTC (136373359).
3. L-Citrulline + L-Aspartate => N-(L-Arginino)succinate. ATP + L-Citrulline + L-Aspartate <=> AMP + Diphosphate + N-(L-Arginino)succinate (R01954, EC 6.3.4.5). Catalysed by argininosuccinate synthase: ASS1 (136369736).
4. N-(L-Arginino)succinate => L-Arginine + Fumarate. Reaction R01086.
5. L-Arginine => L-Ornithine + Urea. L-Arginine + H2O <=> L-Ornithine + Urea (R00551, EC 3.5.3.1). Catalysed by arginase: ARG2 (136362652).

Ornithine-ammonia cycle (module M00978, partly present)
1. Ammonia => L-Glutamine. ATP + L-Glutamate + Ammonia <=> ADP + Orthophosphate + L-Glutamine (R00253, EC 6.3.1.2). Catalysed by glutamine synthetase: GLUL (136364737), 136369594.
2. L-Glutamine => Carbamoyl phosphate. 2 ATP + L-Glutamine + HCO3- + H2O <=> 2 ADP + Orthophosphate + L-Glutamate + Carbamoyl phosphate (R00575, EC 6.3.5.5). Catalysed by carbamoyl-phosphate synthase / aspartate carbamoyltransferase / dihydroorotase: CAD (136358624).
3. Carbamoyl phosphate => L-Citrulline. Reaction R01398 (OTC), as in step 2 of module M00029.
4. L-Citrulline => N-(L-Arginino)succinate. Reaction R01954 (ASS1), as in step 3 of module M00029.
5. N-(L-Arginino)succinate => L-Arginine. Reaction R01086.
6. L-Arginine => CO2 + Ammonia. Reaction R13308.

Further reactions
N-Acetylornithine => L-Ornithine. N-Acetylornithine + H2O <=> Acetate + L-Ornithine (R00669, EC 3.5.1.14). Catalysed by aminoacylase: ACY1 (136366013).
L-Glutamate <=> Ammonia. L-Glutamate + NAD+ + H2O <=> 2-Oxoglutarate + Ammonia + NADH + H+ (R00243, EC 1.4.1.3). Catalysed by glutamate dehydrogenase (NAD(P)+): GLUD1 (136364320).
L-Glutamate <=> Ammonia. L-Glutamate + NADP+ + H2O <=> 2-Oxoglutarate + Ammonia + NADPH + H+ (R00248, EC 1.4.1.3). Catalysed by glutamate dehydrogenase (NAD(P)+): GLUD1.
L-Arginine <=> L-Citrulline. 2 L-Arginine + 4 Oxygen + 3 NADPH + 3 H+ <=> 2 Nitric oxide + 2 L-Citrulline + 3 NADP+ + 4 H2O (R00557, EC 1.14.13.39). Catalysed by nitric-oxide synthase, brain: NOS1 (136368734); nitric-oxide synthase, inducible: NOS2 (136370255); nitric-oxide synthase, endothelial: NOS3 (136375600).
L-Glutamine => Ammonia. L-Glutamine + H2O <=> L-Glutamate + Ammonia (R00256, EC 3.5.1.2, 6.3.5.5). Catalysed by glutaminase: GLS (136363365); carbamoyl-phosphate synthase / aspartate carbamoyltransferase / dihydroorotase: CAD.
2-Oxoglutarate => L-Glutamate. L-Alanine + 2-Oxoglutarate <=> Pyruvate + L-Glutamate (R00258, EC 2.6.1.2). Catalysed by alanine transaminase: GPT2 (136366668).
2-Oxoglutarate => L-Glutamate. L-Aspartate + 2-Oxoglutarate <=> Oxaloacetate + L-Glutamate (R00355, EC 2.6.1.1). Catalysed by aspartate aminotransferase, cytoplasmic: GOT1 (136364127); aspartate aminotransferase, mitochondrial: GOT2 (136366569).
